Pathway: Pyruvate metabolism - Borrelia coriaceae
KEGG pathway bcoi00620
Organism: Borrelia coriaceae (Prokaryotes > Bacteria > Spirochaetota > Borrelia)
Derived from the reference map by orthology, which does not show that the pathway is active here.
Class: Metabolism > Carbohydrate metabolism

Phosphate acetyltransferase-acetate kinase pathway, acetyl-CoA => acetate (module M00579, complete in this genome)
(1) Acetyl-CoA <=> Acetyl phosphate. Acetyl-CoA + Orthophosphate <=> CoA + Acetyl phosphate (R00230, EC 2.3.1.8). Catalysed by phosphate acetyltransferase: pta (bcCo53_000585).
(2) Acetyl phosphate <=> Acetate. ATP + Acetate <=> ADP + Acetyl phosphate (R00315, EC 2.7.2.1). Catalysed by acetate kinase: bcCo53_000622.

Further reactions
- Phosphoenolpyruvate => Pyruvate. ATP + Pyruvate <=> ADP + Phosphoenolpyruvate (R00200, EC 2.7.1.40). Catalysed by pyruvate kinase: pyk (bcCo53_000343).
- Acetyl phosphate => Acetate. Acetyl phosphate + H2O <=> Acetate + Orthophosphate (R00317, EC 3.6.1.7). Catalysed by acylphosphatase: bcCo53_001580.
- Acetyl-CoA => Acetoacetyl-CoA. 2 Acetyl-CoA <=> CoA + Acetoacetyl-CoA (R00238, EC 2.3.1.9). Catalysed by acetyl-CoA C-acetyltransferase: bcCo53_000107.
- Phosphoenolpyruvate => Pyruvate. Nucleoside triphosphate + Pyruvate <=> NDP + Phosphoenolpyruvate (R02320, EC 2.7.1.40). Catalysed by pyruvate kinase: pyk.
- (S)-Lactate <=> Pyruvate. (S)-Lactate + NAD+ <=> Pyruvate + NADH + H+ (R00703, EC 1.1.1.27). Catalysed by L-lactate dehydrogenase: bcCo53_000085.

Compounds on the reference map, across all species
Pyruvate; Acetyl-CoA; Acetate; Oxaloacetate; Succinate; Formate; Thiamin diphosphate; Phosphoenolpyruvate; Malonyl-CoA; Acetaldehyde; Fumarate; (S)-Malate; (S)-Lactate; Acetyl phosphate; (R)-Lactate; Acetoacetyl-CoA; (S)-Lactaldehyde; Ethanol; Methylglyoxal; (R)-Lactaldehyde; (R)-2-Hydroxybutane-1,2,4-tricarboxylate; (R)-2-Ethylmalate; alpha-Isopropylmalate; Acetylenedicarboxylate; (R)-S-Lactoylglutathione; 2-Hydroxyethylenedicarboxylate; 2-(alpha-Hydroxyethyl)thiamine diphosphate; Acetyl adenylate; 2-Propylmalate; Enzyme N6-(lipoyl)lysine; Enzyme N6-(dihydrolipoyl)lysine; [Dihydrolipoyllysine-residue acetyltransferase] S-acetyldihydrolipoyllysine

Modules complete in this genome
- Phosphate acetyltransferase-acetate kinase pathway, acetyl-CoA => acetate (M00579)

Related pathways
- Glycolysis / Gluconeogenesis; Fatty acid biosynthesis; Alanine, aspartate and glutamate metabolism; Glycine, serine and threonine metabolism; Lysine biosynthesis; Glyoxylate and dicarboxylate metabolism; Propanoate metabolism; Butanoate metabolism; Nicotinate and nicotinamide metabolism
